MapMan bin: Cell cycle organisation > cell cycle control > cyclin-dependent regulation > cyclin activities > cyclin (CYCL)
Species: Elaeis guineensis
Database: MapMan bin assignment (PLAZA 5.0)
Identifier: 13.1.1.1.8
Parent bin: Cell cycle organisation > cell cycle control > cyclin-dependent regulation > cyclin activities

Genes assigned to this bin (1):
- p5.00_sc00173_p0036
